EMBL GEMs Caloranaerobacter ferrireducens DY22619: Alternate Carbon Metabolism
Organism: Caloranaerobacter ferrireducens DY22619
54 reactions and 46 genes.
The model file names no subsystems; reactions are grouped by the subsystem or pathway that their identifiers have in BiGG, VMH, KEGG or MetaCyc, so a group may be only a fragment of its pathway.

1. Acetyl-CoA:acetoacetyl-CoA transferase (ACACCT), EC 2.8.3.8
   Acetoacetate + Acetyl-CoA => Acetoacetyl-CoA + Acetate  (cytosol)
   Genes: WP_069650564.1 and WP_069650601.1

2. N-acetylmuramate 6-phosphate hydrolase (ACM6PH), EC 4.2.1.126
   N-acetylmuramate 6-phosphate + H2O => N-Acetyl-D-glucosamine 6-phosphate + D-Lactate  (cytosol)
   Genes: WP_069651052.1

3. N-acetylglucosamine-6-phosphate deacetylase (AGDC), EC 3.5.1.25
   N-Acetyl-D-glucosamine 6-phosphate + H2O => Acetate + D-Glucosamine 6-phosphate  (cytosol)
   Genes: WP_069651049.1

4. Glucosamine-6-phosphate deaminase (G6PDA), EC 3.5.99.6
   D-Glucosamine 6-phosphate + H2O => D-Fructose 6-phosphate + Ammonium  (cytosol)
   Genes: WP_069651048.1

5. Mannose-6-phosphate isomerase (MAN6PI), EC 5.3.1.8
   D-Mannose 6-phosphate <=> D-Fructose 6-phosphate  (cytosol)
   Genes: WP_069650356.1 or WP_069650400.1 or WP_069650672.1

6. N-acetylmannosamine 6-phosphate epimerase (AMANAPEr), EC 5.1.3.9
   N-Acetyl-D-mannosamine 6-phosphate <=> N-Acetyl-D-glucosamine 6-phosphate  (cytosol)

7. N-Acetylneuraminate lyase (ACNML), EC 4.1.3.3
   N-Acetylneuraminate => N-Acetyl-D-mannosamine + Pyruvate  (cytosol)

8. N-acetyl-D-mannosamine kinase (AMANK), EC 2.7.1.60
   N-Acetyl-D-mannosamine + ATP => N-Acetyl-D-mannosamine 6-phosphate + ADP + H+  (cytosol)
   Genes: WP_069648930.1

9. Alcohol dehydrogenase (glycerol) (ALCD19), EC 1.1.1.72
   D-Glyceraldehyde + H+ + NADH <=> Glycerol + NAD+  (cytosol)
   Genes: WP_069649803.1

10. Alcohol dehydrogenase (butanol) (ALCD4), EC 1.1.1, 1.1.1.-
   NAD+ + Butanol <=> Butanal + H+ + NADH  (cytosol)
   Genes: WP_069649803.1

11. Allantoate amidohydrolase (ALLTAMH), EC 3.5.3.9
   Allantoate + 2 H+ + 2 H2O => CO2 + 2 Ammonium + (-)-Ureidoglycolate  (cytosol)

12. L-fucose isomerase (ARABDI), EC 5.3.1.3
   D Arabinose <=> D-Ribulose  (cytosol)
   Genes: WP_069649532.1

13. Arginine deiminase (ARGDr), EC 3.5.3.6
   L-Arginine + H2O => L-Citrulline + Ammonium  (cytosol)
   Genes: WP_069650705.1

14. Acetyl-CoA:butyrate-CoA transferase (BUTCT), EC 2.8.3.8
   Acetyl-CoA + Butyrate (n-C4:0) => Acetate + Butanoyl-CoA  (cytosol)
   Genes: WP_069650564.1 and WP_069650601.1

15. 3,5-cyclic-nucleotide phosphodiesterase (CDGUNPD)
   H2O + Cyclic diguanosine monophosphate => H+ + 5-Phosphoguanylyl(3->5)guanosine  (cytosol)
   Genes: WP_069648943.1 or WP_069649901.1 or WP_069650436.1 or WP_069650663.1 or WP_069650812.1 or WP_083238810.1 or WP_083238895.1 or WP_083238902.1

16. Beta-fructofuranosidase (FFSD), EC 3.2.1.26
   H2O + Sucrose 6-phosphate => D-Fructose + D-Glucose 6-phosphate  (cytosol)
   Genes: WP_069649963.1

17. Hexokinase (D-fructose:ATP) (HEX7), EC 2.7.1.4
   ATP + D-Fructose => ADP + D-Fructose 6-phosphate + H+  (cytosol)

18. Phosphoglucomutase (PGMT), EC 5.4.2.5
   D-Glucose 1-phosphate <=> D-Glucose 6-phosphate  (cytosol)
   Genes: WP_069649145.1

19. Alpha,alpha-trehalose-phosphate synthase (UDP-forming) (TRE6PS), EC 2.4.1.15
   D-Glucose 6-phosphate + UDPglucose => H+ + Alpha,alpha'-Trehalose 6-phosphate + UDP  (cytosol)

20. Trehalose-6-phosphate hydrolase (TRE6PH), EC 3.2.1.93
   H2O + Alpha,alpha'-Trehalose 6-phosphate => D-Glucose 6-phosphate + D-Glucose  (cytosol)
   Genes: WP_069649860.1

21. Glycerol-3-phosphate dehydrogenase (NADP) (G3PD2), EC 1.1.1.94
   Glycerol 3-phosphate + NADP+ <=> Dihydroxyacetone phosphate + H+ + NADPH  (cytosol)
   Genes: WP_069650184.1

22. Tagatose-bisphosphate aldolase (TGBPA), EC 4.1.2.40
   D-Tagatose 1,6-biphosphate <=> Dihydroxyacetone phosphate + Glyceraldehyde 3-phosphate  (cytosol)

23. Galactitol-1-phosphate dehydrogenase (GLTPD), EC 1.1.1.251, 1.1.1.
   Galactitol 1-phosphate + NAD+ <=> H+ + NADH + D-Tagatose 6-phosphate  (cytosol)

24. Phosphofructokinase (PFK_2), EC 2.7.1.56
   ATP + D-Tagatose 6-phosphate => ADP + H+ + D-Tagatose 1,6-biphosphate  (cytosol)
   Genes: WP_069648947.1

25. Hydroxypyruvate reductase (NADH) (HPYRRx), EC 1.1.1.81
   H+ + Hydroxypyruvate + NADH => (R)-Glycerate + NAD+  (cytosol)
   Genes: WP_069650052.1

26. Acetyl-CoA:hexanoate-CoA transferase (HXCT), EC 2.8.3.8
   Acetyl-CoA + Hexanoate (n-C6:0) => Acetate + Hexanoyl-CoA (n-C6:0CoA)  (cytosol)
   Genes: WP_069650564.1 and WP_069650601.1

27. Lactaldehyde dehydrogenase (LCADi), EC 1.2.1.22
   H2O + L-Lactaldehyde + NAD+ => 2 H+ + L-Lactate + NADH  (cytosol)

28. Lacaldehyde reductase (S-propane-1,2-diol forming) (LCARS), EC 1.1.1.77
   H+ + L-Lactaldehyde + NADH <=> (S)-Propane-1,2-diol + NAD+  (cytosol)
   Genes: WP_069649917.1

29. Maltodextrin glucosidase (maltoheptaose) (MLTG5), EC 3.2.1.20
   H2O + Maltoheptaose => D-Glucose + Maltohexaose  (cytosol)
   Genes: WP_069649860.1

30. Maltodextrin glucosidase (maltohexaose) (MLTG4), EC 3.2.1.20
   H2O + Maltohexaose => D-Glucose + Maltopentaose  (cytosol)
   Genes: WP_069649860.1

31. Maltodextrin glucosidase (maltopentaose) (MLTG3), EC 3.2.1.74
   H2O + Maltopentaose => D-Glucose + Maltotetraose  (cytosol)
   Genes: WP_069649860.1

32. Maltodextrin glucosidase (maltotetraose) (MLTG2)
   H2O + Maltotetraose => D-Glucose + Maltotriose  (cytosol)
   Genes: WP_069649860.1 or WP_069649890.1

33. Maltodextrin glucosidase (maltotriose) (MLTG1), EC 3.2.1.20
   H2O + Maltotriose => D-Glucose + Maltose  (cytosol)
   Genes: WP_069649860.1 or WP_069649890.1

34. Maltose trehalose isomerase (MTI), EC 5.4.99.16
   Trehalose <=> Maltose  (cytosol)
   Genes: WP_069650238.1

35. Phosphoglycolate phosphatase (PGLYCP), EC 3.1.3.18
   2-Phosphoglycolate + H2O => Glycolate + Phosphate  (cytosol)
   Genes: WP_069649270.1

36. Phosphomannomutase (PMANM), EC 5.4.2.8
   D-Mannose 1-phosphate <=> D-Mannose 6-phosphate  (cytosol)
   Genes: WP_069650396.1 or WP_083238735.1

37. Pyruvate synthase (POR3b)
   2-Oxobutanoate + CoA + Ferredoxin (oxidized form 4:2) <=> CO2 + H+ + Propanoyl-CoA + Ferredoxin (reduced form 4:2)  (cytosol)
   Genes: WP_035164795.1 and WP_069650821.1 and WP_069650822.1 and WP_069650823.1

38. 4-methyl-2-oxopentaoate dehydrogenase (ferredoxin) (VOR1b)
   4-Methyl-2-oxopentanoate + CoA + Ferredoxin (oxidized form 4:2) <=> CO2 + H+ + Isovaleryl-CoA + Ferredoxin (reduced form 4:2)  (cytosol)
   Genes: WP_035164795.1 and WP_069650821.1 and WP_069650822.1 and WP_069650823.1

39. 3-methyl-2-oxobutanoate dehydrogenase (ferredoxin) (VOR2b)
   3-Methyl-2-oxobutanoate + CoA + Ferredoxin (oxidized form 4:2) <=> CO2 + H+ + Isobutyryl-CoA + Ferredoxin (reduced form 4:2)  (cytosol)
   Genes: WP_035164795.1 and WP_069650821.1 and WP_069650822.1 and WP_069650823.1

40. 3-methyl-2-oxopentanoate dehydrogenase (ferredoxin) (VOR3b)
   (S)-3-Methyl-2-oxopentanoate + CoA + Ferredoxin (oxidized form 4:2) <=> CO2 + H+ + 2-Methylbutanoyl-CoA + Ferredoxin (reduced form 4:2)  (cytosol)
   Genes: WP_035164795.1 and WP_069650821.1 and WP_069650822.1 and WP_069650823.1

41. Propanoyl-CoA: succinate CoA-transferase (PPCSCT), EC 2.8.3.1
   Propanoyl-CoA + Succinate => Propionate (n-C3:0) + Succinyl-CoA  (cytosol)
   Genes: WP_069650695.1

42. Acetate-CoA ligase (ADP-forming) (ACCOAL), EC 6.2.1.13
   ATP + CoA + Propionate (n-C3:0) => ADP + Phosphate + Propanoyl-CoA  (cytosol)

43. Phosphate acetyltransferase (PTA2), EC 2.3.1.8
   Phosphate + Propanoyl-CoA => CoA + Propanoyl phosphate  (cytosol)

44. Propionate kinase (PPAKr), EC 2.7.2.15
   ADP + Propanoyl phosphate <=> ATP + Propionate (n-C3:0)  (cytosol)
   Genes: WP_069650229.1

45. Methylmalonyl-CoA mutase (MMM2), EC 5.4.99.2
   Succinyl-CoA => (R)-Methylmalonyl-CoA  (cytosol)
   Genes: WP_083238815.1 or (WP_069650620.1 and WP_069650621.1)

46. Methylmalonyl-CoA epimerase (MME), EC 5.1.99.1
   (R)-Methylmalonyl-CoA <=> (S)-Methylmalonyl-CoA  (cytosol)
   Genes: WP_069650618.1

47. Methylmalonyl-CoA decarboxylase (MMCD), EC 4.1.1.9
   H+ + (S)-Methylmalonyl-CoA => CO2 + Propanoyl-CoA  (cytosol)

48. Phosphopentomutase (PPM), EC 5.4.2, 5.4.2.2, 5.4.2.7
   Alpha-D-Ribose 1-phosphate <=> Alpha-D-Ribose 5-phosphate  (cytosol)
   Genes: WP_069649746.1

49. Phosphopentomutase 2 (deoxyribose) (PPM2), EC 5.4.2.7
   2-Deoxy-D-ribose 1-phosphate <=> 2-Deoxy-D-ribose 5-phosphate  (cytosol)
   Genes: WP_069649746.1

50. Deoxyribose-phosphate aldolase (DRPA), EC 4.1.2.4
   2-Deoxy-D-ribose 5-phosphate => Acetaldehyde + Glyceraldehyde 3-phosphate  (cytosol)
   Genes: WP_069650087.1

51. Aldehyde dehydrogenase (acetaldehyde, NAD) (ALDD2x), EC 1.2.1.5
   Acetaldehyde + H2O + NAD+ => Acetate + 2 H+ + NADH  (cytosol)
   Genes: WP_069649917.1

52. Ribokinase (RBK), EC 2.7.1.15
   ATP + D-Ribose => ADP + H+ + Alpha-D-Ribose 5-phosphate  (cytosol)

53. Sucrose hydrolyzing enzyme (SUCR), EC 3.2.1.48
   H2O + Sucrose => D-Fructose + D-Glucose  (cytosol)
   Genes: WP_069649860.1 or WP_069649963.1

54. UDPglucose 4-epimerase (UDPG4E), EC 5.1.3.2
   UDPglucose <=> UDPgalactose  (cytosol)
   Genes: WP_069650355.1 or WP_069650860.1

Genes: WP_069650564.1, WP_069650601.1, WP_069651052.1, WP_069651049.1, WP_069649803.1, WP_069649917.1, WP_069648930.1, WP_069649532.1, WP_069650705.1, WP_069648943.1, WP_069649901.1, WP_069650436.1, WP_069650663.1, WP_069650812.1, WP_083238810.1, WP_083238895.1, WP_083238902.1, WP_069650087.1, WP_069649963.1, WP_069650184.1, WP_069651048.1, WP_069650052.1, WP_069650356.1, WP_069650400.1, WP_069650672.1, WP_069649860.1, WP_069649890.1, WP_069650618.1, WP_083238815.1, WP_069650620.1, WP_069650621.1, WP_069650238.1, WP_069648947.1, WP_069649270.1, WP_069649145.1, WP_069650396.1, WP_083238735.1, WP_035164795.1, WP_069650821.1, WP_069650822.1, WP_069650823.1, WP_069650229.1, WP_069650695.1, WP_069649746.1, WP_069650355.1, WP_069650860.1